Organism: Arabidopsis thaliana
Source: MapMan bin assignment (MapMan store resource 532)

Genes assigned to this bin (1):
- AT5G63080 (2-oxoglutarate (2OG) and Fe(II)-dependent oxygenase superfamily protein)

MapMan bin: Chromatin organisation > post-translational histone modification > histone methylation > JmjC-domain histone demethylase activities > histone demethylase (PKDM11)
Identifier: 12.3.1.4.8
Parent bin: Chromatin organisation > post-translational histone modification > histone methylation > JmjC-domain histone demethylase activities
